Organism: Aegilops tauschii
Source: MapMan bin assignment (PLAZA 5.0)

Genes assigned to this bin (1):
- AET7Gv20572400

MapMan bin: RNA processing > mRNA silencing > miRNA pathway > DCL1-HYL1 miRNA biogenesis complex > component TOUGH
Identifier: 16.9.2.1.4
Parent bin: RNA processing > mRNA silencing > miRNA pathway > DCL1-HYL1 miRNA biogenesis complex
